Cobalamin transport and metabolism - Enterobacter chengduensis
KEGG pathway echg04980
Organism: Enterobacter chengduensis (Prokaryotes > Bacteria > Enterobacteria > Enterobacter)
Genes are placed on KEGG's reference pathway by orthology. The organism may not use every step.
Class: Organismal Systems > Digestive system

[Interactions and regulation (reference wiring, genes placed by orthology)]
  FY206_05695 [MMAB] activates Cob(II)alamin by binding.

[Genes]
  FY206_05695: cob(I)yrinic acid a,c-diamide adenosyltransferase [K00798; EC 2.5.1.17]
  metH (FY206_01285): methionine synthase [K00548; EC 2.1.1.13]
